Carbohydrate-active enzymes of one genome, by CAZy family (locus or protein name [GenBank protein]).
Glycoside Hydrolases (GH) in 39 proteins; GlycosylTransferases (GT) in 72 proteins; Carbohydrate Esterases (CE) in 4 proteins; Auxiliary Activitys (AA) in 4 proteins; Carbohydrate-Binding Modules (CBM) in 13 proteins

GH2 (1): AMS56_16985 [ALC58338.1]
GH3 (3): AMS56_25495 [ALC60112.1]; AMS56_07425 [ALC56644.1]; AMS56_12565 [ALC57544.1]
GH8 (1): AMS56_25905 [ALC60187.1]
GH13 (2): AMS56_12895 [ALC57607.1]; AMS56_12920 [ALC58738.1]
GH15 (1): AMS56_14605 [ALC57904.1]
GH15+CBM20 (1): AMS56_20525 [ALC59256.1]
GH18+CBM5+CBM5 (1): AMS56_11200 [ALC57301.1]
GH20 (1): AMS56_17440 [ALC58423.1]
GH23 (3): AMS56_00655 [ALC55425.1]; AMS56_26215 [ALC60247.1]; AMS56_06400 [ALC56464.1]
GH23+CBM50+CBM50 (1): AMS56_13275 [ALC58742.1]
GH24 (1): AMS56_13620 [ALC57730.1]
GH32 (1): AMS56_18380 [ALC58874.1]
GH36 (1): AMS56_22800 [ALC59659.1]
GH37 (1): AMS56_30655 [ALC61045.1]
GH39 (2): AMS56_12250 [ALC57485.1]; AMS56_23265 [ALC59742.1]
GH68 (1): AMS56_18375 [ALC61115.1]
GH73 (2): AMS56_00575 (FlgJ) [ALC55411.1]; AMS56_25455 [ALC61251.1]
GH77 (1): AMS56_12915 [ALC57611.1]
GH79 (1): AMS56_12860 [ALC57600.1]
GH87 (1): AMS56_14055 [ALC57803.1]
GH92 (1): AMS56_20440 [ALC59241.1]
GH102 (1): AMS56_04240 [ALC56074.1]
GH103 (1): AMS56_06975 [ALC56563.1]
GH176 (1): AMS56_30845 [ALC61079.1]
GHnc (3): AMS56_02025 [ALC55683.1]; AMS56_03005 [ALC55858.1]; AMS56_09545 [ALC57003.1]
GHnc+GH13 (1): AMS56_12890 [ALC57606.1]
GT1 (2): AMS56_27165 [ALC60421.1]; AMS56_18410 [ALC61116.1]
GT2 (18): AMS56_21875 [ALC59497.1]; AMS56_18985 [ALC58986.1]; AMS56_06170 [ALC56423.1]; AMS56_09735 [ALC57039.1]; AMS56_08535 [ALC56829.1]; AMS56_30305 [ALC61331.1]; AMS56_18400 [ALC58878.1]; AMS56_06155 [ALC56420.1]; AMS56_06205 [ALC56429.1]; AMS56_22255 [ALC59562.1]; AMS56_24105 [ALC61221.1]; AMS56_25930 [ALC61261.1]; AMS56_23060 [ALC59702.1]; AMS56_14510 [ALC57887.1]; AMS56_06160 [ALC56421.1]; AMS56_22340 [ALC59575.1]; AMS56_19005 [ALC58990.1]; AMS56_21900 [ALC59502.1]
GT2+GT2 (1): AMS56_06165 [ALC56422.1]
GT4 (17): AMS56_21885 [ALC59499.1]; AMS56_17005 [ALC58342.1]; AMS56_06200 [ALC58620.1]; AMS56_02825 [ALC55826.1]; AMS56_07525 [ALC56657.1]; AMS56_14535 [ALC58766.1]; AMS56_21920 [ALC59506.1]; AMS56_24125 [ALC59889.1]; AMS56_05490 [ALC56297.1]; AMS56_05515 [ALC56302.1]; AMS56_09590 [ALC57012.1]; AMS56_17020 [ALC58345.1]; AMS56_16940 [ALC58329.1]; AMS56_24120 [ALC59888.1]; AMS56_14275 [ALC57844.1]; AMS56_05665 [ALC56327.1]; AMS56_14520 [ALC57889.1]
GT4+GT4 (1): AMS56_24900 [ALC60026.1]
GT9 (8): AMS56_19000 [ALC58989.1]; AMS56_06220 [ALC56430.1]; AMS56_14530 [ALC57891.1]; AMS56_06595 [ALC56500.1]; AMS56_14515 [ALC57888.1]; AMS56_21865 [ALC61174.1]; AMS56_21880 [ALC59498.1]; AMS56_16165 [ALC58190.1]
GT19 (1): AMS56_08940 [ALC56896.1]
GT20 (2): AMS56_07515 [ALC56655.1]; AMS56_14915 [ALC57959.1]
GT21 (2): AMS56_00500 [ALC58538.1]; AMS56_07575 [ALC58644.1]
GT28 (1): AMS56_04365 [ALC56091.1]
GT30 (1): AMS56_06230 [ALC56432.1]
GT41 (1): AMS56_02775 [ALC55818.1]
GT51 (6): AMS56_09185 [ALC58679.1]; AMS56_29820 [ALC60898.1]; AMS56_20005 [ALC59163.1]; AMS56_03520 [ALC55947.1]; AMS56_04625 [ALC56142.1]; AMS56_21580 [ALC59448.1]
GT60 (1): AMS56_20730 [ALC61154.1]
GT83 (1): AMS56_09750 [ALC57042.1]
GT104 (1): AMS56_07440 [ALC56647.1]
GT107+GT107 (1): AMS56_05485 (fragment) [ALC56296.1]
GT112 (1): AMS56_26410 [ALC60282.1]
GT119 (2): AMS56_04360 [ALC56090.1]; AMS56_01075 [ALC55506.1]
GT121 (1): AMS56_14525 [ALC57890.1]
GTnc (3): AMS56_24110 [ALC59886.1]; AMS56_18995 [ALC58988.1]; AMS56_05660 [ALC56326.1]
CE4 (1): AMS56_09115 [ALC56930.1]
CE9 (1): AMS56_17460 [ALC58427.1]
CE11 (2): AMS56_04400 [ALC56098.1]; AMS56_05590 [ALC56315.1]
AA10 (2): AMS56_02670 [ALC55798.1]; AMS56_18635 [ALC58922.1]
CBM13+CBM13+AA5 (2): AMS56_25545 [ALC60121.1]; AMS56_12780 (fragment) [ALC57584.1]
CBM48+GH13 (3): AMS56_12900 [ALC57608.1]; AMS56_12905 [ALC57609.1]; AMS56_12910 [ALC57610.1]
CBM50 (5): AMS56_13075 [ALC57636.1]; AMS56_09900 [ALC57069.1]; AMS56_09620 [ALC57018.1]; AMS56_29145 [ALC60775.1]; AMS56_24560 [ALC59967.1]

Name of this entry: Burkholderia pseudomallei 982.